Sphingolipid metabolism in Mus musculus
Subsystem of iMM1865 (Mouse-GEM), a genome-scale metabolic model of Mus musculus. It holds 134 reactions and 125 genes.

reaction | equation | compartment | EC | gene rule | PMID
A4GALTc: Lactosylceramide 4-alpha-galactosyltransferase | Galactosyl Glucosyl Ceramide + Uridine-5'-Diphosphate-D-Galactose => H+ + Trihexosyl Ceramide + Uridine Diphosphate | cytoplasm | - | A4galt | -
ARSA: Arylsulfatase A | H2O + Sulfatide Galactocerebroside => H+ + D-Galactosyl-N-Acylsphingosine + Sulfate | lysosome | - | Arsa | -
GALC: Galactocerebrosidase | H2O + D-Galactosyl-N-Acylsphingosine => N-Acylsphingosine + D-Galactose | lysosome | - | Galc | -
ASAH1: N-acylsphingosine amidohydrolase | H2O + N-Acylsphingosine => R Total + Sphingosine | lysosome | - | Asah1 | -
B3GNT39g: UDP-GlcNAc:betaGal beta-1,3-N-acetylglucosaminyltransferase 3, Golgi apparatus | Uridine-5'-Diphosphate-D-Galactose + D-Glucosyl-N-Acylsphingosine => Galactosyl Glucosyl Ceramide + H+ + Uridine Diphosphate | Golgi | - | B3gnt3 | -
A4GALTg: Lactosylceramide 4-alpha-galactosyltransferase | Galactosyl Glucosyl Ceramide + Uridine-5'-Diphosphate-D-Galactose => H+ + Trihexosyl Ceramide + Uridine Diphosphate | Golgi | - | A4galt | -
B3GALT3g: Beta-1,3-galactosyltransferase 3 | Trihexosyl Ceramide + Uridine-5'-Diphosphate-N-Acetyl-D-Galactosamine => H+ + Uridine Diphosphate + Globoside | Golgi | - | B3galnt1 | -
B3GALT5g: Beta-1,3-galactosyltransferase 5 | Uridine-5'-Diphosphate-D-Galactose + Globoside => H+ + Uridine Diphosphate + Galactosylgloboside | Golgi | - | B3galt5 | -
B3GNT34g: UDP-GlcNAc:betaGal beta-1,3-N-acetylglucosaminyltransferase 3, Golgi apparatus | Uridine-5'-Diphosphate-N-Acetyl-Alpha-D-Glucosamine + Galactosylgloboside => H+ + Uridine Diphosphate + GlcNac-Gal Globoside | Golgi | - | B3gnt3 | -
B3GNT35g: UDP-GlcNAc:betaGal beta-1,3-N-acetylglucosaminyltransferase 3, Golgi apparatus | Uridine-5'-Diphosphate-D-Galactose + GlcNac-Gal Globoside => H+ + Uridine Diphosphate + Gal-GlcNac-Gal Globoside | Golgi | - | B3gnt3 | -
FUT11g: Galactoside 2-alpha-L-fucosyltransferase 1 | Galactosylgloboside + Guanosine-5'-Diphosphate-L-Fucose => H+ + Fucosyl Galactosylgloboside + GDP | Golgi | - | Fut1 | -
SIAT4Bg: Beta-galactoside alpha-2,3-sialyltransferase, Golgi apparatus | Galactosylgloboside + Cytidine-5'-Monophosphate-N-Acetyl-Beta-Neuraminate => H+ + Cytidine 5'-Monophosphate + Sialyl Galactosylgloboside | Golgi | - | St3gal2 | -
ST6GALNAC21: Alpha-N-acetylgalactosaminide alpha-2,6-sialyltransferase 2 | Cytidine-5'-Monophosphate-N-Acetyl-Beta-Neuraminate + Sialyl Galactosylgloboside => H+ + Sialyl-(1,3)-Sialyl-(2,6)-Galactosylgloboside + Cytidine 5'-Monophosphate | Golgi | - | St6galnac2 | -
ST6GALNAC22: Alpha-N-acetylgalactosaminide alpha-2,6-sialyltransferase 2 | Cytidine-5'-Monophosphate-N-Acetyl-Beta-Neuraminate + Sialyl Galactosylgloboside => H+ + Salyl-(2,3)-Sialyl-(2,6)-Galactosylgloboside + Cytidine 5'-Monophosphate | Golgi | - | St6galnac2 | -
ST8SIA11: Beta-galactoside alpha-2,3-sialyltransferase | Cytidine-5'-Monophosphate-N-Acetyl-Beta-Neuraminate + Sialyl Galactosylgloboside => H+ + Disialyl-Galactosylgloboside + Cytidine 5'-Monophosphate | Golgi | - | St8sia1 | -
B3GNT36g: UDP-GlcNAc:betaGal beta-1,3-N-acetylglucosaminyltransferase 3, Golgi apparatus | N-Acetyl-D-Galactosamine + Globoside => Beta-GalNac-Globoside + H2O | Golgi | - | B3gnt3 | -
GBGT1: Globoside alpha-1,3-N-acetylgalactosaminyltransferase 1 | Uridine-5'-Diphosphate-N-Acetyl-D-Galactosamine + Globoside => H+ + Uridine Diphosphate + Alpha-GalNac-Globoside | Golgi | - | Gbgt1 | -
B3GNT31g: UDP-GlcNAc:betaGal beta-1,3-N-acetylglucosaminyltransferase 3, Golgi apparatus | Uridine-5'-Diphosphate-D-Galactose + Trihexosyl Ceramide => H+ + Uridine Diphosphate + Gal-Gal-Gal-Glc-Cer | Golgi | - | B3gnt3 | -
B3GNT32g: UDP-GlcNAc:betaGal beta-1,3-N-acetylglucosaminyltransferase 3, Golgi apparatus | Uridine-5'-Diphosphate-D-Galactose + Gal-Gal-Gal-Glc-Cer => H+ + Uridine Diphosphate + Gal-Gal-Gal-Gal-Glc-Cer | Golgi | - | B3gnt3 | -
B3GNT33g: UDP-GlcNAc:betaGal beta-1,3-N-acetylglucosaminyltransferase 3, Golgi apparatus | Uridine-5'-Diphosphate-D-Galactose + Gal-Gal-Gal-Gal-Glc-Cer => H+ + Uridine Diphosphate + Gal-Gal-Gal-Gal-Gal-Glc-Cer | Golgi | - | B3gnt3 | -
GALGT1: Beta-1,4 N-acetylgalactosaminyltransferase | Galactosyl Glucosyl Ceramide + Uridine-5'-Diphosphate-N-Acetyl-D-Galactosamine => H+ + Uridine Diphosphate + Gibberellin A2 | Golgi | - | B4galnt1 | -
B3GALT41g: Beta-1,3-galactosyltransferase 4 | Uridine-5'-Diphosphate-D-Galactose + Gibberellin A2 => H+ + Uridine Diphosphate + Gibberellin A1 | Golgi | - | B3galt4 | -
ST3GAL21g: CMP-N-acetylneuraminate-beta-galactosamide-alpha-2,3-sialyltransferase, Golgi apparatus | Gibberellin A1 + Cytidine-5'-Monophosphate-N-Acetyl-Beta-Neuraminate => H+ + Cytidine 5'-Monophosphate + Gm1B | Golgi | - | St3gal2 | -
ST6GALNAC31_1: Alpha-N-Acetylgalactosaminide Alpha-2, 6-Sialyltransferase 3 | Cytidine-5'-Monophosphate-N-Acetyl-Beta-Neuraminate + Gm1B => H+ + Cytidine 5'-Monophosphate + N-Acetylneuraminosyl-D-Galactosyl-N-Acetyl-D-Galactosaminyl-(N-Acetylneuraminosyl)-D-Galactosyl-D-Glucosylceramide Dianion | Golgi | - | St6galnac3 or St6galnac6 or St6galnac5 | -
ST6GALNAC61: Sialytransferase 7 ((alpha-N-acetylneuraminyl 2,3-betagalactosyl-1,3)-N-acetyl galactosaminide alpha-2,6-sialytransferase) F | Cytidine-5'-Monophosphate-N-Acetyl-Beta-Neuraminate + N-Acetylneuraminosyl-D-Galactosyl-N-Acetyl-D-Galactosaminyl-(N-Acetylneuraminosyl)-D-Galactosyl-D-Glucosylceramide Dianion => H+ + Cytidine 5'-Monophosphate + Gt1Aalpha | Golgi | - | St6galnac2 | -
ST6GALNAC26: Alpha-N-acetylgalactosaminide alpha-2,6-sialyltransferase 2 | Cytidine-5'-Monophosphate-N-Acetyl-Beta-Neuraminate + Gt1Aalpha => H+ + Cytidine 5'-Monophosphate + Gq1Balpha | Golgi | - | St6galnac2 | -
ST8SIA53g: Beta-galactoside alpha-2,3-sialyltransferase | Cytidine-5'-Monophosphate-N-Acetyl-Beta-Neuraminate + N-Acetylneuraminosyl-D-Galactosyl-N-Acetyl-D-Galactosaminyl-(N-Acetylneuraminosyl)-D-Galactosyl-D-Glucosylceramide Dianion => H+ + Cytidine 5'-Monophosphate + Gt1A | Golgi | - | St8sia5 | -
ST8SIA54g: Beta-galactoside alpha-2,3-sialyltransferase | Cytidine-5'-Monophosphate-N-Acetyl-Beta-Neuraminate + Gm1B => H+ + Cytidine 5'-Monophosphate + Gd1C | Golgi | - | St8sia5 | -
ST6GALNAC23: Alpha-N-acetylgalactosaminide alpha-2,6-sialyltransferase 2 | Gibberellin A2 + Cytidine-5'-Monophosphate-N-Acetyl-Beta-Neuraminate => H+ + Gm2Alpha + Cytidine 5'-Monophosphate | Golgi | - | St6galnac2 | -
B3GNT37g: UDP-GlcNAc:betaGal beta-1,3-N-acetylglucosaminyltransferase 3, Golgi apparatus | Uridine-5'-Diphosphate-D-Galactose + Gm2Alpha => H+ + Uridine Diphosphate + Gm1Alpha | Golgi | - | B3gnt3 | -
ST6GALNAC24: Alpha-N-acetylgalactosaminide alpha-2,6-sialyltransferase 2 | Gm1Alpha + Cytidine-5'-Monophosphate-N-Acetyl-Beta-Neuraminate => H+ + Cytidine 5'-Monophosphate + Gd1Beta | Golgi | - | St6galnac2 | -
SIAT9g: Lactosylceramide alpha-2,3-sialyltransferase, Golgi apparatus | Galactosyl Glucosyl Ceramide + Cytidine-5'-Monophosphate-N-Acetyl-Beta-Neuraminate => H+ + Cytidine 5'-Monophosphate + Alpha-N-Acetylneuraminosyl-(2->3)-Beta-D-Galactosyl-(1->4)-Beta-D-Glucosylceramide | Golgi | - | St3gal5 | -
GALGT2: Beta-1,4 N-acetylgalactosaminyltransferase | Uridine-5'-Diphosphate-N-Acetyl-D-Galactosamine + Alpha-N-Acetylneuraminosyl-(2->3)-Beta-D-Galactosyl-(1->4)-Beta-D-Glucosylceramide => H+ + Uridine Diphosphate + N-Acetyl-Beta-D-Galactosaminyl-(1->4)-[Alpha-N-Acetylneuraminosyl-(2->3)]-Beta-D-Galactosyl-Beta-D-Glucosyl-(1<->1)-Ceramide Anion | Golgi | - | B4galnt1 | -
B3GALT42g: Beta-1,3-galactosyltransferase 4 | Uridine-5'-Diphosphate-D-Galactose + N-Acetyl-Beta-D-Galactosaminyl-(1->4)-[Alpha-N-Acetylneuraminosyl-(2->3)]-Beta-D-Galactosyl-Beta-D-Glucosyl-(1<->1)-Ceramide Anion => H+ + Uridine Diphosphate + Ganglioside Gm1 | Golgi | - | B3galt4 | -
ST3GAL22g: CMP-N-acetylneuraminate-beta-galactosamide-alpha-2,3-sialyltransferase, Golgi apparatus | Ganglioside Gm1 + Cytidine-5'-Monophosphate-N-Acetyl-Beta-Neuraminate => H+ + Cytidine 5'-Monophosphate + N-Acetylneuraminosyl-D-Galactosyl-N-Acetyl-D-Galactosaminyl-(N-Acetylneuraminosyl)-D-Galactosyl-D-Glucosylceramide Dianion | Golgi | - | St3gal2 | -
ST8SIA12: Beta-galactoside alpha-2,3-sialyltransferase | Cytidine-5'-Monophosphate-N-Acetyl-Beta-Neuraminate + Alpha-N-Acetylneuraminosyl-(2->3)-Beta-D-Galactosyl-(1->4)-Beta-D-Glucosylceramide => H+ + Cytidine 5'-Monophosphate + Gd3 | Golgi | - | St8sia1 | -
GALGT3: Beta-1,4 N-acetylgalactosaminyltransferase | Uridine-5'-Diphosphate-N-Acetyl-D-Galactosamine + Gd3 => H+ + Uridine Diphosphate + GalNac-Beta1->4(Neuac-Alpha2->8Neuac2->3)Gal-Beta1->4Glc-Beta1->1'Cer | Golgi | - | B4galnt1 | -
B3GALT43g: Beta-1,3-galactosyltransferase 4 | Uridine-5'-Diphosphate-D-Galactose + GalNac-Beta1->4(Neuac-Alpha2->8Neuac2->3)Gal-Beta1->4Glc-Beta1->1'Cer => H+ + Uridine Diphosphate + Gd1B | Golgi | - | B3galt4 | -
ST3GAL23g: CMP-N-acetylneuraminate-beta-galactosamide-alpha-2,3-sialyltransferase, Golgi apparatus | Gd1B + Cytidine-5'-Monophosphate-N-Acetyl-Beta-Neuraminate => H+ + Cytidine 5'-Monophosphate + Gt1B | Golgi | - | St3gal2 | -
ST6GALNAC62: Sialytransferase 7 ((alpha-N-acetylneuraminyl 2,3-betagalactosyl-1,3)-N-acetyl galactosaminide alpha-2,6-sialytransferase) F | Cytidine-5'-Monophosphate-N-Acetyl-Beta-Neuraminate + Gt1B => H+ + Cytidine 5'-Monophosphate + Gq1Balpha | Golgi | - | St6galnac6 | -
ST8SIA52g: Beta-galactoside alpha-2,3-sialyltransferase | Cytidine-5'-Monophosphate-N-Acetyl-Beta-Neuraminate + Gt1B => H+ + Cytidine 5'-Monophosphate + Gq1B | Golgi | - | St8sia5 | -
GAO1g: Ganglioside O-acetylation | Acetyl Coenzyme A + Gd3 => CoA + 9-O-Acetylated Gd3 | Golgi | - | Slc33a1 | -
ST8SIA51g: Beta-galactoside alpha-2,3-sialyltransferase | Cytidine-5'-Monophosphate-N-Acetyl-Beta-Neuraminate + Gd3 => H+ + Cytidine 5'-Monophosphate + Gt3 | Golgi | - | St8sia5 | -
GALGT4: Beta-1,4 N-acetylgalactosaminyltransferase | Uridine-5'-Diphosphate-N-Acetyl-D-Galactosamine + Gt3 => H+ + Uridine Diphosphate + Gt2 | Golgi | - | B4galnt1 | -
B3GALT44g: Beta-1,3-galactosyltransferase 4 | Uridine-5'-Diphosphate-D-Galactose + Gt2 => H+ + Uridine Diphosphate + Gt1C | Golgi | - | B3galt4 | -
ST6GALNAC27: Alpha-N-acetylgalactosaminide alpha-2,6-sialyltransferase 2 | Gt1C + Cytidine-5'-Monophosphate-N-Acetyl-Beta-Neuraminate => H+ + Cytidine 5'-Monophosphate + Gq1C | Golgi | - | St6galnac2 | -
ST6GALNAC28: Alpha-N-acetylgalactosaminide alpha-2,6-sialyltransferase 2 | Cytidine-5'-Monophosphate-N-Acetyl-Beta-Neuraminate + Gq1C => H+ + Cytidine 5'-Monophosphate + Gp1C | Golgi | - | St6galnac2 | -
ST8SIA55g: Beta-galactoside alpha-2,3-sialyltransferase | Cytidine-5'-Monophosphate-N-Acetyl-Beta-Neuraminate + Gq1C => H+ + Cytidine 5'-Monophosphate + Gp1C Alpha | Golgi | - | St8sia5 | -
GAO2g: Ganglioside O-acetylation | Acetyl Coenzyme A + Gt3 => CoA + 9-O-Acetylated Gt3 | Golgi | - | Slc33a1 | -
GAL3ST11: Galactosylceramide sulfotransferase | D-Galactosyl-N-Acylsphingosine + 3'-Phosphoadenylyl Sulfate => H+ + Adenosine 3,5-Bismonophosphate + Sulfatide Galactocerebroside | Golgi | - | Gal3st1 | -
GAL3ST12: Galactosylceramide sulfotransferase | Digalactosylceramide + 3'-Phosphoadenylyl Sulfate => H+ + Digalactosylceramidesulfate + Adenosine 3,5-Bismonophosphate | Golgi | 2.8.2.11 | Gal3st1 | -
GAO1: Ganglioside O-acetylation | Acetyl Coenzyme A + Gd3 => CoA + 9-O-Acetylated Gd3 | cytoplasm | - | Slc33a1 | -
GAO2: Ganglioside O-acetylation | Acetyl Coenzyme A + Gt3 => CoA + 9-O-Acetylated Gt3 | cytoplasm | - | Slc33a1 | -
GLAl: Galactosidase, alpha | H2O + Digalactosylceramide => D-Galactosyl-N-Acylsphingosine + D-Galactose | lysosome | - | Gla | -
NAGAlby: N-acetylgalactosaminidase, beta- | H+ + Beta-GalNac-Globoside + Uridine Diphosphate => Globoside + Uridine-5'-Diphosphate-N-Acetyl-D-Galactosamine | lysosome | - | - | -
NAGAly: N-acetylgalactosaminidase, alpha- | H+ + Alpha-GalNac-Globoside + Uridine Diphosphate => Globoside + Uridine-5'-Diphosphate-N-Acetyl-D-Galactosamine | lysosome | - | Naga | -
SBPP1er: Sphingoid base phosphate phosphatase  sphinganine 1 phosphatase   endoplasmic reticulum | H2O + (2S,3R)-2-Azaniumyl-3-Hydroxyoctadecyl Phosphate => Orthophosphate + Sphinganine | endoplasmic_reticulum | 3.1.3.-, 3.1.3.4 | Sgpp1 | -
SBPP3er: Sphingoid base-phosphate phosphatase (sphinganine 1-phosphatase), endoplasmic reticulum | H2O + Sphingosine 1-Phosphate => Orthophosphate + Sphingosine | endoplasmic_reticulum | 3.1.3.4 | Sgpp1 | -
SERPT: Serine C palmitoyltransferase | H+ + L-Serine + Palmitoyl Coenzyme A (N-C16:0 Coenzyme A) => CO2 + (2S)-1-Hydroxy-3-Oxooctadecan-2-Aminium + CoA | cytoplasm | 2.3.1.50 | Sptlc1 and Sptlc2 and Sptlc3 | -
3DSPHR: 3 Dehydrosphinganine reductase | H+ + NADPH + (2S)-1-Hydroxy-3-Oxooctadecan-2-Aminium => NADP+ + Sphinganine | cytoplasm | 1.1.1.102 | Kdsr | -
DSAT: Dihydrosphingosine N-acyltransferase | Sphinganine + R Total Coenzyme A => H+ + CoA + Dihydroceramide | cytoplasm | - | - | -
DHCRD1: Dihydroceramide desaturase | NADP+ + Dihydroceramide => H+ + NADPH + N-Acylsphingosine | cytoplasm | - | Degs1 or Degs2 | -
CERK: Ceramide kinase | ATP + N-Acylsphingosine => ADP + H+ + Ceramide 1-Phosphate | cytoplasm | - | Cerk | -
HMR_0767: Phosphatidate Phosphatase | H2O + Ceramide 1-Phosphate => Orthophosphate + N-Acylsphingosine | cytoplasm | - | Plpp1 or Lpin2 or Plppr2 or Plppr4 or Plppr3 or Lpin3 or Lpin1 or Plpp2 or Plpp5 or Plpp3 or Plpp4 | -
SMS: Sphingomyelin synthase (homo sapiens) | Phosphatidylcholine + N-Acylsphingosine => Diglyceride + Sphingomyelin | cytoplasm | - | Sgms1 | -
SPHMDAc: Sphingomyelin deacylase | H2O + Sphingomyelin => R Total + Sphingosylphosphorylcholine | cytoplasm | - | - | -
SMPD4: Sphingomyelinase | H2O + Sphingosylphosphorylcholine => H+ + Choline Phosphate + Sphingosine | cytoplasm | - | Smpd2 | -
r0789: S-Adenosyl-L-methionine:phosphodimethylethanolamine N-methyltransferase Glycerophospholipid metabolism EC:2.1.1.103 | S-Adenosyl-L-Methionine + Phosphodimethylethanolamine <=> S-Adenosyl-L-Homocysteine + Choline Phosphate | cytoplasm | 2.1.1.103 | - | -
r0788: S-Adenosyl-L-methionine:methylethanolamine phosphate N-methyltransferase Glycerophospholipid metabolism EC:2.1.1.103 | S-Adenosyl-L-Methionine + N-Methylethanolaminium Phosphate <=> 2 H+ + S-Adenosyl-L-Homocysteine + Phosphodimethylethanolamine | cytoplasm | 2.1.1.103 | - | -
SPHK21c: Sphingosine kinase | ATP + Sphingosine => ADP + H+ + Sphingosine 1-Phosphate | cytoplasm | 2.7.1.91 | Sphk2 or Sphk1 | -
r0786: Sphinganine-1-phosphate palmitaldehyde-lyase Sphingolipid metabolism EC:4.1.2.27 | Sphingosine 1-Phosphate => Ethanolamine Phosphate + Hexadecenal | cytoplasm | - | Sgpl1 | -
r1457: Hexadecanal:NADP+ delta2-oxidoreductase EC:1.3.1.27 | H+ + NADPH + Hexadecenal => NADP+ + Hexadecanal | cytoplasm | - | - | -
SPHPL: Sphinganine phosphate lyase | Ethanolamine Phosphate + Hexadecanal => (2S,3R)-2-Azaniumyl-3-Hydroxyoctadecyl Phosphate | cytoplasm | 4.1.2.27 | Sgpl1 | -
SBPP1: Sphinganine 1-phosphate phosphatase | H2O + (2S,3R)-2-Azaniumyl-3-Hydroxyoctadecyl Phosphate => Orthophosphate + Sphinganine | cytoplasm | 3.1.3.-, 3.1.3.4 | Plpp1 or Sgpp1 or Plpp2 or Plpp3 or Sgpp2 | -
SLCBK1: Sphingolipid long chain base kinase  sphinganine | ATP + Sphinganine => ADP + H+ + (2S,3R)-2-Azaniumyl-3-Hydroxyoctadecyl Phosphate | cytoplasm | 2.7.1.91 | Sphk2 or Sphk1 | -
HMR_0750: Sphingosine N-Acyltransferase | Sphinganine + Acyl Coenzyme A-Ld-Sm-Pool => H+ + CoA + Dihydroceramide | cytoplasm | - | Cers4 or Cers5 or Cers2 or Cers3 or Cers6 or Cers1 | -
DHCRD2: Dihydroceramide desaturase | Dihydroceramide + FAD => N-Acylsphingosine + FADH2 | cytoplasm | - | Degs1 or Degs2 | -
CRMte: Ceramide Diffusion | N-Acylsphingosine [extracellular] <=> N-Acylsphingosine [cytoplasm] | several | - | - | -
HMR_0758: Sphingosine N-Acyltransferase | H+ + CoA + N-Acylsphingosine => Sphingosine + Acyl Coenzyme A-Ld-Sm-Pool | cytoplasm | - | Cers4 or Cers5 or Cers2 or Cers3 or Cers6 or Cers1 | -
HMR_0761: Ceramide Glucosyltransferase | N-Acylsphingosine + Uridine-5'-Diphosphate-Glucose => H+ + Uridine Diphosphate + D-Glucosyl-N-Acylsphingosine | cytoplasm | - | Ugcg | -
GBA: Glucosylceramidase | H2O + D-Glucosyl-N-Acylsphingosine => N-Acylsphingosine + D-Glucose | cytoplasm | - | Gba1 | -
RE2675C_1: RE2675C | Oxygen + H+ + NADH + Dihydroceramide => 2 H2O + NAD+ + N-Acylsphingosine | cytoplasm | - | - | -
DES21: Sphingolipid C-4 Hydroxylase (Des2) | Oxygen + H+ + NADPH + Dihydroceramide => H2O + NADP+ + Phytoceramide | cytoplasm | - | Degs2 | -
HMR_0753: Ceramidase | H2O + H+ + Dihydroceramide <=> Sphinganine + Fatty-Acid-Ld-Sm-Pool | cytoplasm | - | Acer3 or Asah1 or Acer1 or Acer2 or Asah2 | -
SBPP3: Sphingosine 1-phosphate phosphatase | H2O + Sphingosine 1-Phosphate => Orthophosphate + Sphingosine | cytoplasm | 3.1.3.4 | Plpp1 or Lpin2 or Lpin1 or Lpin3 or Plpp2 or Plpp3 | -
HMR_0795: Sphingomyelin Phosphodiesterase | H2O + Sphingomyelin => H+ + N-Acylsphingosine + Choline Phosphate | cytoplasm | - | Smpd3 or Smpd2 or Smpd4 or Smpd1 or Enpp7 | -
SGPL12r: Sphingosine-1-phosphate lyase | H2O + Sphingosine 1-Phosphate => H+ + Ethanolamine Phosphate + Hexadecanoate (N-C16:0) | endoplasmic_reticulum | - | Sgpl1 | -
SMPD3l: Sphingomyelin phosphodiesterase 3, neutral membrane (neutral sphingomyelinase II) | H2O + Sphingomyelin => H+ + N-Acylsphingosine + Choline Phosphate | lysosome | - | Smpd3 or Smpd1 | -
UGCG: Ceramide glucosyltransferase | N-Acylsphingosine + Uridine-5'-Diphosphate-Glucose => H+ + D-Glucosyl-N-Acylsphingosine + Uridine Diphosphate | endoplasmic_reticulum | - | Ugcg | -
HMR_0765: HMR 0765 | D-Glucosyl-N-Acylsphingosine + Uridine-5'-Diphosphate-D-Galactose => H+ + Uridine Diphosphate + Galactosyl Glucosyl Ceramide | endoplasmic_reticulum | - | Glt8d1 or B4galt7 or Pigv or Pigb or Pomgnt1 or B4galt1 or Uggt2 or Galntl5 or Galnt7 or B4galt2 or A4gnt or B4galt6 or Pigz or Glt8d2 or B4galt4 or Gcnt7 or Stt3a or Uggt1 or B4galnt3 or Pigm or Ogt or Gbgt1 or B3gnt7 or B4galt5 or B4galt3 or B3galt2 or B3galnt2 or Poglut1 or Stt3b or B4galnt2 or Mgat5b or B3gnt2 or B3galt1 or Fut9 or Pofut3 or Qtgal or B3gnt4 or B3gnt5 or B3gnt8 or B3gnt3 or Fut7 or B4galnt4 or B3galt5 or B3glct or Alg1 or Fut4 or Pofut4 or B3gnt6 or Glt6d1 or Mgat4d or B3gnt9 | -
ACER11r: Alkaline Ceramidase 1 (Acer1) Or Alkaline Ceramidase 3 (Acer3) | H2O + N-Acylsphingosine => Sphingosine + R Total | endoplasmic_reticulum | - | Acer1 or Acer3 | -
ACER22g: Alkaline Ceramidase 2 (Acer2) Or Alkaline Ceramidase 3 (Acer3) | H2O + Dihydroceramide => R Total + Sphinganine | Golgi | - | Acer2 or Acer3 | -
ACER23g: Alkaline Ceramidase 3 (Acer3) Or Alkaline Ceramidase 2 (Acer2) | H2O + Phytoceramide => R Total + Phytosphingosine | Golgi | - | Acer3 or Acer2 | -
ACER31r: Alkaline Ceramidase 3 (Acer3) | H2O + Phytoceramide => R Total + Phytosphingosine | endoplasmic_reticulum | - | Acer3 | -
BGAL1l: Beta-Galactosidase, Lysosomal | H2O + Ganglioside Gm1 => D-Galactose + N-Acetyl-Beta-D-Galactosaminyl-(1->4)-[Alpha-N-Acetylneuraminosyl-(2->3)]-Beta-D-Galactosyl-Beta-D-Glucosyl-(1<->1)-Ceramide Anion | lysosome | - | (Ctsa and Glb1 and Galns and Neu1 and Psap) or (Ctsa and Glb1 and Galns and Neu1 and Gm2a) or (Ctsa and Glb1 and Psap) or (Ctsa and Glb1 and Gm2a) | -
HEXA1l: Hexosaminidase A, Lysosomal | H2O + N-Acetyl-Beta-D-Galactosaminyl-(1->4)-[Alpha-N-Acetylneuraminosyl-(2->3)]-Beta-D-Galactosyl-Beta-D-Glucosyl-(1<->1)-Ceramide Anion => N-Acetyl-D-Galactosamine + Alpha-N-Acetylneuraminosyl-(2->3)-Beta-D-Galactosyl-(1->4)-Beta-D-Glucosylceramide | lysosome | - | Hexa and Hexb and Gm2a | -
NEU11l: Sialidase, Lysosomal (Neu1) | H2O + Alpha-N-Acetylneuraminosyl-(2->3)-Beta-D-Galactosyl-(1->4)-Beta-D-Glucosylceramide => N-Acetylneuraminate + Galactosyl Glucosyl Ceramide | lysosome | - | Glb1 and Neu1 and Ctsa and Galns | -
GLB1: Beta-galactosidase | H2O + Galactosyl Glucosyl Ceramide => D-Galactose + D-Glucosyl-N-Acylsphingosine | lysosome | - | (Ctsa and Glb1 and Galns and Neu1) or (Ctsa and Glb1) | -
GBAl: Glucosylceramidase | H2O + D-Glucosyl-N-Acylsphingosine => N-Acylsphingosine + D-Glucose | lysosome | - | Gba1 | -
BGAL2l: Beta-Galactosidase, Lysosomal | H2O + Gibberellin A1 => D-Galactose + Gibberellin A2 | lysosome | - | (Ctsa and Glb1 and Galns and Neu1 and Psap) or (Ctsa and Glb1 and Galns and Neu1 and Gm2a) or (Ctsa and Glb1 and Psap) or (Ctsa and Glb1 and Gm2a) | -
HEXAHBl: Hexosaminidase A;Lysosomal Or Hexosaminidase B;Lysosomal | H2O + Gibberellin A2 => N-Acetyl-D-Galactosamine + Galactosyl Glucosyl Ceramide | lysosome | - | (Hexa and Hexb and Gm2a) or (Hexb and Gm2a) | -
BGAL3l: Beta-Galactosidase, Lysosomal | H2O + Gd1B => D-Galactose + GalNac-Beta1->4(Neuac-Alpha2->8Neuac2->3)Gal-Beta1->4Glc-Beta1->1'Cer | lysosome | - | Glb1 | -
HEXA2l: Hexosaminidase A, Lysosomal | H2O + GalNac-Beta1->4(Neuac-Alpha2->8Neuac2->3)Gal-Beta1->4Glc-Beta1->1'Cer => N-Acetyl-D-Galactosamine + Gd3 | lysosome | - | Hexa and Hexb | -
GLA2l: Alpha-Galactosidase, Lysosomal | H2O + Trihexosyl Ceramide => D-Galactose + Galactosyl Glucosyl Ceramide | lysosome | - | Gla and Psap | -
NEU21: Sialidase, Cytosol (Neu2) | H2O + N-Acetylneuraminosyl-D-Galactosyl-N-Acetyl-D-Galactosaminyl-(N-Acetylneuraminosyl)-D-Galactosyl-D-Glucosylceramide Dianion => N-Acetylneuraminate + Ganglioside Gm1 | cytoplasm | - | Neu2 | -
NEU24: Sialidase, Cytosol (Neu2) | H2O + Ganglioside Gm1 => N-Acetylneuraminate + Gibberellin A1 | cytoplasm | - | Neu2 | -
NEU23: Sialidase, Cytosol (Neu2) | H2O + Gt1B => N-Acetylneuraminate + Gd1B | cytoplasm | - | Neu2 | -
NEU22: Sialidase, Cytosol (Neu2) | H2O + Gd1B => N-Acetylneuraminate + Ganglioside Gm1 | cytoplasm | - | Neu2 | -
NEU25: Sialidase, Cytosol (Neu2) | H2O + N-Acetyl-Beta-D-Galactosaminyl-(1->4)-[Alpha-N-Acetylneuraminosyl-(2->3)]-Beta-D-Galactosyl-Beta-D-Glucosyl-(1<->1)-Ceramide Anion => N-Acetylneuraminate + Gibberellin A2 | cytoplasm | - | Neu2 | -
NEU310e: Sialidase, Plasma Membrane (Neu3) | H2O + Gd1C => N-Acetylneuraminate + Gm1B | extracellular | - | - | -
NEU39e: Sialidase, Plasma Membrane (Neu3) | H2O + Gm1B => N-Acetylneuraminate + Gibberellin A1 | extracellular | - | Neu3 | -
NEU32e: Sialidase, Plasma Membrane (Neu3) | H2O + N-Acetylneuraminosyl-D-Galactosyl-N-Acetyl-D-Galactosaminyl-(N-Acetylneuraminosyl)-D-Galactosyl-D-Glucosylceramide Dianion => N-Acetylneuraminate + Ganglioside Gm1 | extracellular | - | Neu3 | -
NEU36e: Sialidase, Plasma Membrane (Neu3) | H2O + Gq1B => N-Acetylneuraminate + Gt1B | extracellular | - | Neu3 | -
NEU34e: Sialidase, Plasma Membrane (Neu3) | H2O + Gt1B => N-Acetylneuraminate + Gd1B | extracellular | - | Neu3 | -
NEU33e: Sialidase, Plasma Membrane (Neu3) | H2O + Gd1B => N-Acetylneuraminate + Ganglioside Gm1 | extracellular | - | Neu3 | -
NEU37e: Sialidase, Plasma Membrane (Neu3) | H2O + GalNac-Beta1->4(Neuac-Alpha2->8Neuac2->3)Gal-Beta1->4Glc-Beta1->1'Cer => N-Acetylneuraminate + N-Acetyl-Beta-D-Galactosaminyl-(1->4)-[Alpha-N-Acetylneuraminosyl-(2->3)]-Beta-D-Galactosyl-Beta-D-Glucosyl-(1<->1)-Ceramide Anion | extracellular | - | Neu3 | -
HEXA3e: Hexosaminidase A, Plasma Membrane | H2O + N-Acetyl-Beta-D-Galactosaminyl-(1->4)-[Alpha-N-Acetylneuraminosyl-(2->3)]-Beta-D-Galactosyl-Beta-D-Glucosyl-(1<->1)-Ceramide Anion => N-Acetyl-D-Galactosamine + Alpha-N-Acetylneuraminosyl-(2->3)-Beta-D-Galactosyl-(1->4)-Beta-D-Glucosylceramide | extracellular | - | Hexa and Hexb and Gm2a | -
NEU31e: Sialidase, Plasma Membrane (Neu3) | H2O + Alpha-N-Acetylneuraminosyl-(2->3)-Beta-D-Galactosyl-(1->4)-Beta-D-Glucosylceramide => N-Acetylneuraminate + Galactosyl Glucosyl Ceramide | extracellular | - | Neu3 | -
BGAL1e: Beta-Galactosidase, Plasma Membrane | H2O + Galactosyl Glucosyl Ceramide => D-Galactose + D-Glucosyl-N-Acylsphingosine | extracellular | - | Glb1 | -
GBA2e: Beta-Glucosidase, Plasma Membrane (Gba2) | H2O + D-Glucosyl-N-Acylsphingosine => D-Glucose + N-Acylsphingosine | extracellular | - | Gba2 | -
SMS21e: Sphingomyelin Synthase 2 | Phosphatidylcholine + N-Acylsphingosine => Diglyceride + Sphingomyelin | extracellular | - | Sgms2 | -
ST8SIA13e: Alpha-N-Acetylneuraminate Alpha-2, 8-Sialyltransferase | Alpha-N-Acetylneuraminosyl-(2->3)-Beta-D-Galactosyl-(1->4)-Beta-D-Glucosylceramide + Cytidine-5'-Monophosphate-N-Acetyl-Beta-Neuraminate => H+ + Cytidine 5'-Monophosphate + Gd3 | extracellular | - | St8sia4 | -
NEU35e: Sialidase, Plasma Membrane (Neu3) | H2O + Gd3 => N-Acetylneuraminate + Alpha-N-Acetylneuraminosyl-(2->3)-Beta-D-Galactosyl-(1->4)-Beta-D-Glucosylceramide | extracellular | - | Neu3 | -
NEU38n: Sialidase, Nucleus (Neu3 Or Neu1) | H2O + N-Acetylneuraminosyl-D-Galactosyl-N-Acetyl-D-Galactosaminyl-(N-Acetylneuraminosyl)-D-Galactosyl-D-Glucosylceramide Dianion => N-Acetylneuraminate + Ganglioside Gm1 | nucleus | - | Neu3 or Neu1 | -
SPHK11: Sphingosine Kinase 1 | ATP + Phytosphingosine => ADP + H+ + Phytosphingosine-1-Phosphate | cytoplasm | - | Sphk1 | -
PHSGPL11c: Sphingosine-1-Phosphate Lyase 1 (Phytosphingosine-1-Phosphate, Cytosol) | Phytosphingosine-1-Phosphate => Ethanolamine Phosphate + 2-Hydroxyhexadecanal | cytoplasm | - | - | -
SPHK21n: Sphingosine Kinase 2 | ATP + Sphingosine => H+ + ADP + Sphingosine 1-Phosphate | nucleus | - | Sphk2 | -
SPHK22n: Sphingosine Kinase 2 | ATP + Sphinganine => H+ + ADP + (2S,3R)-2-Azaniumyl-3-Hydroxyoctadecyl Phosphate | nucleus | - | Sphk2 | -
HMR_0763: Ceramide Cholinephosphotransferase | N-Acylsphingosine + Cytidine-5'-Diphosphatecholine => H+ + Cytidine 5'-Monophosphate + Sphingomyelin | endoplasmic_reticulum | - | - | -
HMR_0783: Phosphatidate Phosphatase | H2O + Sphingosine 1-Phosphate => Orthophosphate + Sphingosine | extracellular | - | Plpp1 | -
SMPD3g: Sphingomyelin phosphodiesterase 3, neutral membrane (neutral sphingomyelinase II) | H2O + Sphingomyelin => H+ + N-Acylsphingosine + Choline Phosphate | Golgi | - | Smpd3 or Enpp7 or Smpd4 | -
SMS1S2: Sphingomyelin Synthase 1 Or Sphingomyelin Synthase 2 | N-Acylsphingosine + Phosphatidylcholine => Sphingomyelin + Diglyceride | Golgi | - | Sgms2 or Sgms1 | -
SMSn: Sphingomyelin Synthase | N-Acylsphingosine + Phosphatidylcholine => Diglyceride + Sphingomyelin | nucleus | - | - | -
SPMD3n: Neutral Sphingomyelinase | H2O + Sphingomyelin => H+ + N-Acylsphingosine + Choline Phosphate | nucleus | - | Smpd3 | -

Genes: Kdsr, A4galt, Arsa, Asah1, B3galnt1, B3galt4, B3galt5, B3gnt3, Cerk, Degs1, Degs2, Fut1, Gal3st1, Galc, B4galnt1, Slc33a1, Gba1, Gbgt1, Gla, Ctsa, Glb1, Galns, Neu1, Naga, Sgpp1, Sptlc1, Sptlc2, Sptlc3, Sgpl1, St3gal2, St3gal5, Sphk2, Sphk1, Smpd3, Enpp7, Smpd4, Smpd1, Smpd2, Sgms1, St6galnac2, St6galnac3, St6galnac6, St6galnac5, St8sia1, St8sia5, Ugcg, Plpp1, Plpp2, Plpp3, Sgpp2, Acer1, Acer3, Acer2, Psap, Gm2a, Gba2, Hexa, Hexb, Neu2, Neu3, Sgms2, St8sia4, Cers4, Cers5, Cers2, Cers3, Cers6, Cers1, Asah2, Glt8d1, B4galt7, Pigv, Pigb, Pomgnt1, B4galt1, Uggt2, Galntl5, Galnt7, B4galt2, A4gnt, B4galt6, Pigz, Glt8d2, B4galt4, Gcnt7, Stt3a, Uggt1, B4galnt3, Pigm, Ogt, B3gnt7, B4galt5, B4galt3, B3galt2, B3galnt2, Poglut1, Stt3b, B4galnt2, Mgat5b, B3gnt2, B3galt1, Fut9, Pofut3, Qtgal, B3gnt4, B3gnt5, B3gnt8, Fut7, B4galnt4, B3glct, Alg1, Fut4, Pofut4, B3gnt6, Glt6d1, Mgat4d, B3gnt9, Lpin2, Plppr2, Plppr4, Plppr3, Lpin3, Lpin1, Plpp5, Plpp4